Glycine, serine and threonine metabolism in Chaetoceros neogracilis
Subsystem of Chaetoceros_gracilis (zimmermann-kogadeeva-group/Practical_Metabolic_modelling), a genome-scale metabolic model of Chaetoceros neogracilis. It holds 5 reactions and 2 genes.
The model file names no subsystems; reactions are grouped by the subsystem or pathway that their identifiers have in BiGG, VMH, KEGG or MetaCyc, so a group may be only a fragment of its pathway.

1. Betaine-homocysteine S-methyltransferase, EC 2.1.1.5
   Betaine + L-Homocysteine => Dimethylglycine + L-Methionine  (cytosol)
   Genes: g8710_t1

2. Dimethylglycine dehydrogenase, mitochondrial
   Dimethylglycine + FAD, oxidized + H2O <=> FADH2, reduced + Formaldehyde + Sarcosine  (cytosol)
   Genes: g13624_t1

3. L-2-amino-3-oxobutanoate decarboxylation (spontaneous), EC 1.1.1.381
   L-2-Amino-3-oxobutanoate + H+ => Aminoacetone + CO2  (cytosol)

4. Amine oxidase, glyoxysomal, EC 1.4.3.21, 1.4.3.4, 1.4.3.6
   Aminoacetone + H2O + Oxygen => Hydrogen peroxide + 2 Oxopropanal + NH4+  (cytosol)

5. Aminoacetaldehyde CO2 ligase  spontaneous reaction
   2-aminomalonate semialdehyde + H+ => Aminoacetaldehyde + CO2  (cytosol)
   Genes: none (spontaneous)